RNA biosynthesis > RNA polymerase II-dependent transcription > transcription co-activation > MEDIATOR complex > head module > component MED8
Marchantia polymorpha, MapMan bin assignment (MapMan store resource 538)

Identifier: 15.3.4.4.1.2
Parent bin: RNA biosynthesis > RNA polymerase II-dependent transcription > transcription co-activation > MEDIATOR complex > head module

Genes assigned to this bin (1):
- mapoly0029s0023
